Organism: Kaistella flava (ex Peng et al. 2021). Proteins placed by automatic annotation (unreviewed entries).

Sub-pathway: 1,4-dihydroxy-2-naphthoate from chorismate
Step 2 of 7: 2-succinyl-5-enolpyruvyl-6-hydroxy-3-cyclohexene-1-carboxylic-acid synthase (EC 2.2.1.9). Genes: menD (Q73A0000_11800, A0A7M2YC20)
  isochorismate + 2-oxoglutarate + H(+) = 5-enolpyruvoyl-6-hydroxy-2-succinyl-cyclohex-3-ene-1-carboxylate + CO2 [RHEA:25593]
Step 6 of 7: 1,4-dihydroxy-2-naphthoyl-CoA synthase (EC 4.1.3.36). Genes: menB (Q73A0000_02720, A0A7M2Y529)
  2-succinylbenzoyl-CoA + H(+) = 1,4-dihydroxy-2-naphthoyl-CoA + H2O [RHEA:26562]

Pathway: 1,4-dihydroxy-2-naphthoate biosynthesis (quinol/quinone metabolism) in Kaistella flava (ex Peng et al. 2021).
